# Glutathione metabolism - Leptotrichia hofstadii
KEGG pathway lhf00480
Organism: Leptotrichia hofstadii (Prokaryotes > Bacteria > Fusobacteriota > Leptotrichia)
The steps and any description are KEGG's general ones. This genome's genes are matched to them by orthology.
Only part of this genome's gene assignments is listed here.
Class: Metabolism > Metabolism of other amino acids

## Reactions
RX + Glutathione => R-S-Glutathione. RX + Glutathione <=> Halide + R-S-Glutathione (R03522, EC 2.5.1.18). Catalysed by glutathione S-transferase: JCM16775_1031.
Putrescine => Spermidine. S-Adenosylmethioninamine + Putrescine <=> 5'-Methylthioadenosine + Spermidine (R01920, EC 2.5.1.16). Catalysed by spermidine synthase: speE1 (JCM16775_0516).
Cadaverine => Aminopropylcadaverine. S-Adenosylmethioninamine + Cadaverine <=> 5'-Methylthioadenosine + Aminopropylcadaverine (R08359, EC 2.5.1.16). Catalysed by spermidine synthase: speE1.
